Organism: Carica papaya
Source: MapMan bin assignment (PLAZA 5.0)

Genes assigned to this bin (1):
- Cpa.g.sc197.13

MapMan bin: Cell cycle organisation > mitosis and meiosis > meiotic recombination > meiotic crossover > class II interference-insensitive crossover pathway > MUS81-dependent pathway > MUS81-EME1 Holliday junction cleavage heterodimer > component MUS81
Identifier: 13.3.5.5.2.1.1.1
Parent bin: Cell cycle organisation > mitosis and meiosis > meiotic recombination > meiotic crossover > class II interference-insensitive crossover pathway > MUS81-dependent pathway > MUS81-EME1 Holliday junction cleavage heterodimer
